A KEGG organism pathway
Organism: Thermosipho africanus (Prokaryotes > Bacteria > Thermotogota > Thermosipho)
The steps and any description are KEGG's general ones. This genome's genes are matched to them by orthology.

## Reaction sequence 1
(1) D-Fructose 6-phosphate => D-Glucosamine 6-phosphate. L-Glutamine + D-Fructose 6-phosphate <=> L-Glutamate + D-Glucosamine 6-phosphate (R00768, EC 2.6.1.16). Catalysed by glutamine---fructose-6-phosphate transaminase (isomerizing): THA_1063, glmS (THA_807).
(2) D-Glucosamine 6-phosphate <=> alpha-D-Glucosamine 1-phosphate. alpha-D-Glucosamine 1-phosphate <=> D-Glucosamine 6-phosphate (R02060, EC 5.4.2.10). Catalysed by phosphoglucosamine mutase: glmM (THA_1736).
(3) alpha-D-Glucosamine 1-phosphate => N-Acetyl-alpha-D-glucosamine 1-phosphate. Acetyl-CoA + alpha-D-Glucosamine 1-phosphate <=> CoA + N-Acetyl-alpha-D-glucosamine 1-phosphate (R05332, EC 2.3.1.157). Catalysed by bifunctional UDP-N-acetylglucosamine pyrophosphorylase / glucosamine-1-phosphate N-acetyltransferase: glmU (THA_395).
(4) N-Acetyl-alpha-D-glucosamine 1-phosphate => UDP-N-acetyl-alpha-D-glucosamine. UTP + N-Acetyl-alpha-D-glucosamine 1-phosphate <=> Diphosphate + UDP-N-acetyl-alpha-D-glucosamine (R00416, EC 2.7.7.23). Catalysed by bifunctional UDP-N-acetylglucosamine pyrophosphorylase / glucosamine-1-phosphate N-acetyltransferase: glmU.
(5) UDP-N-acetyl-alpha-D-glucosamine => UDP-N-acetyl-3-(1-carboxyvinyl)-D-glucosamine. Phosphoenolpyruvate + UDP-N-acetyl-alpha-D-glucosamine <=> UDP-N-acetyl-3-(1-carboxyvinyl)-D-glucosamine + Orthophosphate (R00660, EC 2.5.1.7). Catalysed by UDP-N-acetylglucosamine 1-carboxyvinyltransferase: murA (THA_1626).
(6) UDP-N-acetyl-3-(1-carboxyvinyl)-D-glucosamine => UDP-N-acetylmuramate. UDP-N-acetylmuramate + NAD+ <=> UDP-N-acetyl-3-(1-carboxyvinyl)-D-glucosamine + NADH + H+ (R03191, EC 1.3.1.98). Catalysed by UDP-N-acetylmuramate dehydrogenase: murB (THA_1862). Alternatively: UDP-N-acetylmuramate + NADP+ <=> UDP-N-acetyl-3-(1-carboxyvinyl)-D-glucosamine + NADPH + H+ (R03192, EC 1.3.1.98). Catalysed by UDP-N-acetylmuramate dehydrogenase: murB.

## Reaction sequence 2
(1) D-Fructose 6-phosphate <=> D-Mannose 6-phosphate. D-Mannose 6-phosphate <=> D-Fructose 6-phosphate (R00772, EC 5.3.1.8). Catalysed by mannose-6-phosphate isomerase: THA_1868.
(2) D-Mannose 6-phosphate <=> D-Mannose 1-phosphate (R01818, EC 5.4.2.8). Catalysed by phosphomannomutase: THA_1406.
(3) D-Mannose 1-phosphate <=> GDP-mannose. GTP + D-Mannose 1-phosphate <=> Diphosphate + GDP-mannose (R00885, EC 2.7.7.13). Catalysed by mannose-1-phosphate guanylyltransferase: manC (THA_896).

## Reaction sequence 3
(1) alpha-D-Galactose => alpha-D-Galactose 1-phosphate. ATP + alpha-D-Galactose <=> ADP + alpha-D-Galactose 1-phosphate (R01092, EC 2.7.1.6). Catalysed by galactokinase: galK (THA_1581).
(2) alpha-D-Galactose 1-phosphate <=> UDP-alpha-D-galactose. UDP-glucose + alpha-D-Galactose 1-phosphate <=> D-Glucose 1-phosphate + UDP-alpha-D-galactose (R00955, EC 2.7.7.12). Catalysed by UDPglucose--hexose-1-phosphate uridylyltransferase: galT2 (THA_1580), galT1 (THA_293).

## Reaction sequence 4 (genes listed for only part of it)
(1) alpha-D-Glucose => alpha-D-Glucose 6-phosphate. ATP + alpha-D-Glucose <=> ADP + alpha-D-Glucose 6-phosphate (R01786, EC 2.7.1.2). Catalysed by glucokinase: THA_1446.
(2) alpha-D-Glucose 6-phosphate <=> D-Glucose 1-phosphate. D-Glucose 1-phosphate <=> alpha-D-Glucose 6-phosphate (R00959, EC 5.4.2.2). Catalysed by phosphoglucomutase: THA_1027.
(3) D-Glucose 1-phosphate <=> UDP-glucose. Reaction R00289. No gene is listed for this step.

## Further reactions
- UDP-glucose => UDP-glucuronate. UDP-glucose + H2O + 2 NAD+ <=> UDP-glucuronate + 2 NADH + 2 H+ (R00286, EC 1.1.1.22). Catalysed by UDPglucose 6-dehydrogenase: THA_883.
- UDP-glucose <=> UDP-alpha-D-galactose (R00291, EC 5.1.3.2). Catalysed by UDP-glucose 4-epimerase: THA_390, galE (THA_716).
- UDP-N-acetyl-alpha-D-glucosamine <=> UDP-N-acetyl-D-mannosamine (R00420, EC 5.1.3.14). Catalysed by UDP-N-acetylglucosamine 2-epimerase (non-hydrolysing): THA_937.
- N-Acetyl-D-glucosamine 6-phosphate => D-Glucosamine 6-phosphate. N-Acetyl-D-glucosamine 6-phosphate + H2O <=> D-Glucosamine 6-phosphate + Acetate (R02059, EC 3.5.1.25). Catalysed by N-acetylglucosamine-6-phosphate deacetylase: THA_1064.
- Chitobiose => N-Acetyl-D-glucosamine. Chitobiose + H2O <=> 2 N-Acetyl-D-glucosamine (R00022, EC 3.2.1.52). Catalysed by beta-N-acetylhexosaminidase: THA_1059; hexosaminidase: THA_1479.
- alpha-D-Glucose 6-phosphate <=> beta-D-Fructose 6-phosphate (R02740, EC 5.3.1.9). Catalysed by glucose-6-phosphate isomerase: THA_139.
- alpha-D-Glucose 6-phosphate <=> D-Fructose 6-phosphate (R13199, EC 5.3.1.9). Catalysed by glucose-6-phosphate isomerase: THA_139.
- D-Glucose 1-phosphate <=> ADP-glucose. ATP + D-Glucose 1-phosphate <=> Diphosphate + ADP-glucose (R00948, EC 2.7.7.27). Catalysed by glucose-1-phosphate adenylyltransferase: glgC (THA_475), glgD (THA_476).
- D-Glucose 1-phosphate => dTDP-glucose. dTTP + D-Glucose 1-phosphate <=> Diphosphate + dTDP-glucose (R02328, EC 2.7.7.24). Catalysed by glucose-1-phosphate thymidylyltransferase: THA_1113, rfbA (THA_870).
- D-Fructose => D-Fructose 6-phosphate. ATP + D-Fructose <=> ADP + D-Fructose 6-phosphate (R00760, EC 2.7.1.4). Catalysed by fructokinase: THA_1342.

Name of this pathway: Amino sugar and nucleotide sugar metabolism - Thermosipho africanus
KEGG pathway taf00520
Class: Metabolism > Glycan biosynthesis and metabolism

## Modules complete in this genome
- UDP-Gal biosynthesis, Gal => UDP-Gal (M00554)
- UDP-GlcNAc biosynthesis, prokaryotes, Fru-6P => UDP-GlcNAc (M00909)
- UDP-MurNAc biosynthesis, Fru-6P => UDP-MurNAc (M00995)
- GDP-Man biosynthesis, Fru-6P => GDP-Man (M01000)
